One subsystem of AGORA2 Bordetella hinzii F582, a genome-scale metabolic model of Bordetella hinzii F582, version 2.01: 10 reactions and 3 genes.

1. Cobinamide adenyltransferase, EC 2.5.1.17
   ATP + Cobinamide + H+ <=> Adenosyl cobinamide + triphosphate(5-)  (cytosol)

2. Adenosyl cobinamide kinase, EC 2.7.1.156
   Adenosyl cobinamide + ATP => Adenosyl cobinamide phosphate + ADP + H+  (cytosol)

3. Adenosyl cobinamide phosphate guanyltransferase, EC 2.7.1.156
   Adenosyl cobinamide phosphate + GTP + H+ => Adenosine-GDP-cobinamide + Diphosphate  (cytosol)

4. Adenosylcobalamin 5-phosphate synthase, EC 3.1.3.73
   Adenosine-GDP-cobinamide + N1-(alpha-D-ribosyl)-5,6-dimethylbenzimidazole => Adenosylcobalamin + GMP + H+  (cytosol)

5. Oxygen Independent coproporphyrinogen-III oxidase, EC 1.3.99.22
   2 S-Adenosyl-L-methionine + Coproporphyrinogen III => 2 CO2 + 2 5-Deoxyadenosine + 2 L-methionine + Protoporphyrinogen IX  (cytosol)
   Genes: Bordetella_hinzii_F582__.RAST.CDS.1859

6. alpha-ribazole 5-phosphate phosphatase, EC 3.1.3.-
   N1-(5-Phospho-alpha-D-ribosyl)-5,6-dimethylbenzimidazole + H2O => phosphate + N1-(alpha-D-ribosyl)-5,6-dimethylbenzimidazole  (cytosol)

7. S adenosyl L methionine uroporphyrinogen III C methyltransferase
   S-Adenosyl-L-methionine + Uroporphyrinogen III <=> S-Adenosyl-L-homocysteine + H+ + Precorrin 1  (cytosol)
   Genes: Bordetella_hinzii_F582__.RAST.CDS.1461 or Bordetella_hinzii_F582__.RAST.CDS.4010

8. S adenosyl L methionine precorrin 1 C methyltransferase
   S-Adenosyl-L-methionine + Precorrin 1 <=> S-Adenosyl-L-homocysteine + dihydrosirohydrochlorin  (cytosol)
   Genes: Bordetella_hinzii_F582__.RAST.CDS.1461 or Bordetella_hinzii_F582__.RAST.CDS.4010

9. sirohydrochlorin dehydrogenase (NAD), EC 1.3.1.76, 2.1.1.107
   dihydrosirohydrochlorin + NAD+ => H+ + NADH + sirohydrochlorin  (cytosol)

10. sirohydrochlorin ferrochelatase, EC 2.1.1.107, 1.3.1.76, 4.99.1.4
   Fe2+ + sirohydrochlorin => 3 H+ + Siroheme  (cytosol)
   Genes: Bordetella_hinzii_F582__.RAST.CDS.1461

Subsystem: Vitamin B12 metabolism